Arginine biosynthesis in Brasilonema sennae CENA114

Genome GCF_006968745.1 (Cyanobacteriota); 10 of 12 orthologous groups present.

- ArgA, N-acetylglutamate synthase (COG1246; EC 2.3.1.1): DP114_RS07860 (WP_169268389.1, 157 aa), DP114_RS10780 (WP_171976077.1, 150 aa), DP114_RS17730 (WP_169268550.1, 159 aa), DP114_RS19900 (WP_169268159.1, 153 aa), DP114_RS27615 (WP_169268088.1, 136 aa), DP114_RS31915 (WP_171978032.1, 172 aa), DP114_RS34440 (WP_216670027.1, 98 aa)
  L-glutamate + acetyl-CoA = N-acetyl-L-glutamate + CoA + H(+)
- ArgJ, Glutamate N-acetyltransferase (ornithine transacetylase) (COG1364; EC 2.3.1.1;EC 2.3.1.35): DP114_RS24680 (WP_171977377.1, 413 aa)
  L-glutamate + acetyl-CoA = N-acetyl-L-glutamate + CoA + H(+); N(2)-acetyl-L-ornithine + L-glutamate = N-acetyl-L-glutamate + L-ornithine
- ArgB, N-acetylglutamate kinase (COG0548; EC 2.7.2.8): DP114_RS04455 (WP_169263661.1, 298 aa)
  N-acetyl-L-glutamate + ATP = N-acetyl-L-glutamyl 5-phosphate + ADP
- ArgC, N-acetyl-gamma-glutamylphosphate reductase (COG0002; EC 1.2.1.38): DP114_RS07320 (WP_171978137.1, 322 aa), DP114_RS31330 (WP_171977989.1, 352 aa)
  N-acetyl-L-glutamate 5-semialdehyde + phosphate + NADP(+) = N-acetyl-L-glutamyl 5-phosphate + NADPH + H(+)
- ArgD, Acetylornithine aminotransferase (COG4992; EC 2.6.1.11;EC 2.6.1.17): DP114_RS16390 (WP_171976596.1, 421 aa), DP114_RS24655 (WP_282453072.1, 414 aa)
  N(2)-acetyl-L-ornithine + 2-oxoglutarate = N-acetyl-L-glutamate 5-semialdehyde + L-glutamate; N-succinyl-(2S,6S)-2,6-diaminopimelate + 2-oxoglutarate = (S)-2-succinylamino-6-oxoheptanedioate + L-glutamate
- CarA, Carbamoylphosphate synthase small subunit (COG0505; EC 6.3.5.5): DP114_RS25785 (WP_171977467.1, 388 aa)
  hydrogencarbonate + L-glutamine + 2 ATP + H2O = carbamoyl phosphate + L-glutamate + 2 ADP + phosphate + 2 H(+)
- CarB, Carbamoylphosphate synthase large subunit (COG0458; EC 6.3.5.5): DP114_RS07625 (WP_171975812.1, 1082 aa), DP114_RS11350 (WP_171976120.1, 442 aa), DP114_RS26115 (WP_169267936.1, 357 aa)
  hydrogencarbonate + L-glutamine + 2 ATP + H2O = carbamoyl phosphate + L-glutamate + 2 ADP + phosphate + 2 H(+)
- ArgF, Ornithine carbamoyltransferase (COG0078; EC 2.1.3.3): DP114_RS30500 (WP_171977906.1, 308 aa)
  carbamoyl phosphate + L-ornithine = L-citrulline + phosphate + H(+)
- ArgG, Argininosuccinate synthase (COG0137; EC 6.3.4.5): DP114_RS03880 (WP_169264888.1, 401 aa)
  L-citrulline + L-aspartate + ATP = 2-(N(omega)-L-arginino)succinate + AMP + diphosphate + H(+)
- ArgH, Argininosuccinate lyase (COG0165; EC 4.3.2.1): DP114_RS29100 (WP_171977779.1, 462 aa)
  2-(N(omega)-L-arginino)succinate = fumarate + L-arginine
Not found in this genome: ArgD (COG0160), ArgE (COG0624)
